External stimuli response > light > UV-A/blue light > phototropin-mediated photoperception > phototropin photoreceptor
Lotus japonicus, MapMan bin assignment (PLAZA 5.0)

Identifier: 26.1.2.2.1
Parent bin: External stimuli response > light > UV-A/blue light > phototropin-mediated photoperception

Genes assigned to this bin (3):
- Lj3g0012620
- Lj4g0007937
- Lj3g0007160
